Phosphatidylglycerol biosynthesis in Ogataea parapolymorpha DL-1

Class: Phospholipid metabolism. Proteins placed by automatic annotation (unreviewed entries).

Sub-pathway: phosphatidylglycerol from CDP-diacylglycerol
Step 1 of 2: CDP-diacylglycerol--glycerol-3-phosphate 1-phosphatidyltransferase (EC 2.7.8.5). Genes: HPODL_00198 (W1QFC7)
  a CDP-1,2-diacyl-sn-glycerol + sn-glycerol 3-phosphate = a 1,2-diacyl-sn-glycero-3-phospho-(1'-sn-glycero-3'-phosphate) + CMP + H(+) [RHEA:12593]
